A KEGG organism pathway
Organism: Thalassospira marina (Prokaryotes > Bacteria > Alphaproteobacteria > Thalassospira)
Derived from the reference map by orthology, which does not show that the pathway is active here.

Reaction sequence 1:
1) Pyruvate + Thiamin diphosphate => 2-(alpha-Hydroxyethyl)thiamine diphosphate. Pyruvate + Thiamin diphosphate <=> 2-(alpha-Hydroxyethyl)thiamine diphosphate + CO2 (R00014, EC 1.2.4.1). Catalysed by pyruvate dehydrogenase E1 component subunit alpha: pdhA (CSC3H3_10050); pyruvate dehydrogenase E1 component subunit beta: CSC3H3_10045; pyruvate dehydrogenase E1 component: CSC3H3_17320.
2) 2-(alpha-Hydroxyethyl)thiamine diphosphate + Enzyme N6-(lipoyl)lysine <=> [Dihydrolipoyllysine-residue acetyltransferase] S-acetyldihydrolipoyllysine + Thiamin diphosphate (R03270, EC 1.2.4.1). Catalysed by pyruvate dehydrogenase E1 component subunit alpha: pdhA; pyruvate dehydrogenase E1 component subunit beta: CSC3H3_10045; pyruvate dehydrogenase E1 component: CSC3H3_17320.
3) [Dihydrolipoyllysine-residue acetyltransferase] S-acetyldihydrolipoyllysine => Acetyl-CoA + Enzyme N6-(dihydrolipoyl)lysine. Acetyl-CoA + Enzyme N6-(dihydrolipoyl)lysine <=> CoA + [Dihydrolipoyllysine-residue acetyltransferase] S-acetyldihydrolipoyllysine (R02569, EC 2.3.1.12). Catalysed by pyruvate dehydrogenase E2 component (dihydrolipoyllysine-residue acetyltransferase): CSC3H3_10040.
  Alternative to steps 1-3: Pyruvate => Acetyl-CoA. Pyruvate + CoA + NAD+ <=> Acetyl-CoA + CO2 + NADH + H+ (R00209, EC 1.2.1.104). Catalysed by pyruvate dehydrogenase E1 component subunit alpha: pdhA; pyruvate dehydrogenase E1 component subunit beta: CSC3H3_10045; pyruvate dehydrogenase E1 component: CSC3H3_17320; dihydrolipoyl dehydrogenase: CSC3H3_01615, lpdA (CSC3H3_10035); pyruvate dehydrogenase E2 component (dihydrolipoyllysine-residue acetyltransferase): CSC3H3_10040.
4) Enzyme N6-(dihydrolipoyl)lysine <=> Enzyme N6-(lipoyl)lysine. Enzyme N6-(dihydrolipoyl)lysine + NAD+ <=> Enzyme N6-(lipoyl)lysine + NADH + H+ (R07618, EC 1.8.1.4). Catalysed by dihydrolipoyl dehydrogenase: CSC3H3_01615, lpdA.

Reaction sequence 2:
1) Glycine + Lipoylprotein <=> [Protein]-S8-aminomethyldihydrolipoyllysine + CO2 (R03425, EC 1.4.4.2). Catalysed by glycine cleavage system P protein (glycine dehydrogenase) subunit 1: CSC3H3_16635; glycine cleavage system P protein (glycine dehydrogenase) subunit 2: CSC3H3_16630.
2) [Protein]-S8-aminomethyldihydrolipoyllysine + Tetrahydrofolate <=> Dihydrolipoylprotein + 5,10-Methylenetetrahydrofolate + Ammonia (R04125, EC 2.1.2.10). Catalysed by glycine cleavage system T protein (aminomethyltransferase): gcvT (CSC3H3_16645).
3) Dihydrolipoylprotein <=> Lipoylprotein. Dihydrolipoylprotein + NAD+ <=> Lipoylprotein + NADH + H+ (R03815, EC 1.8.1.4). Catalysed by dihydrolipoyl dehydrogenase: CSC3H3_01615, lpdA.
4) From the substrate of step 2: Glycine + Tetrahydrofolate => Ammonia + 5,10-Methylenetetrahydrofolate. Glycine + Tetrahydrofolate + NAD+ <=> 5,10-Methylenetetrahydrofolate + Ammonia + CO2 + NADH + H+ (R01221, EC 1.4.1.27). Catalysed by glycine cleavage system P protein (glycine dehydrogenase) subunit 1: CSC3H3_16635; glycine cleavage system P protein (glycine dehydrogenase) subunit 2: CSC3H3_16630; dihydrolipoyl dehydrogenase: CSC3H3_01615, lpdA; glycine cleavage system T protein (aminomethyltransferase): gcvT; glycine cleavage system H protein: gcvH (CSC3H3_16640).

Reaction sequence 3 (genes listed for only part of it):
1) Octanoyl-[acp] => [Lipoyl-carrier protein E2]-N6-octanoyl-L-lysine. Reaction R12427. No gene is listed for this step.
2) [Lipoyl-carrier protein E2]-N6-octanoyl-L-lysine => Enzyme N6-(dihydrolipoyl)lysine. [Lipoyl-carrier protein E2]-N6-octanoyl-L-lysine + [Fe-S] cluster scaffold protein carrying a [4Fe-4S]2+ cluster + 2 S-Adenosyl-L-methionine + 2 Reduced [2Fe-2S] ferredoxin + 8 H+ <=> Enzyme N6-(dihydrolipoyl)lysine + [Fe-S] cluster scaffold protein + 2 Hydrogen sulfide + 4 Fe2+ + 2 L-Methionine + 2 5'-Deoxyadenosine + 2 Oxidized [2Fe-2S] ferredoxin (R12423, EC 2.8.1.8). Catalysed by lipoyl synthase: lipA (CSC3H3_10030).
3) From the substrate of step 1: Octanoyl-[acp] => [Glycine cleavage system H]-N6-octanoyl-L-lysine. Reaction R12428. No gene is listed for this step.
4) [Glycine cleavage system H]-N6-octanoyl-L-lysine => Dihydrolipoylprotein. [Glycine cleavage system H]-N6-octanoyl-L-lysine + [Fe-S] cluster scaffold protein carrying a [4Fe-4S]2+ cluster + 2 S-Adenosyl-L-methionine + 2 Reduced [2Fe-2S] ferredoxin + 8 H+ <=> Dihydrolipoylprotein + [Fe-S] cluster scaffold protein + 2 Hydrogen sulfide + 4 Fe2+ + 2 L-Methionine + 2 5'-Deoxyadenosine + 2 Oxidized [2Fe-2S] ferredoxin (R12424, EC 2.8.1.8). Catalysed by lipoyl synthase: lipA.

Further reactions:
  2-Oxoglutarate + Thiamin diphosphate => 3-Carboxy-1-hydroxypropyl-ThPP. 2-Oxoglutarate + Thiamin diphosphate <=> 3-Carboxy-1-hydroxypropyl-ThPP + CO2 (R00621, EC 1.2.4.2). Catalysed by 2-oxoglutarate dehydrogenase E1 component: sucA (CSC3H3_01625).
  3-Carboxy-1-hydroxypropyl-ThPP + Enzyme N6-(lipoyl)lysine <=> [Dihydrolipoyllysine-residue succinyltransferase] S-succinyldihydrolipoyllysine + Thiamin diphosphate (R03316, EC 1.2.4.2). Catalysed by 2-oxoglutarate dehydrogenase E1 component: sucA.
  [Dihydrolipoyllysine-residue succinyltransferase] S-glutaryldihydrolipoyllysine => Enzyme N6-(dihydrolipoyl)lysine + Glutaryl-CoA. Glutaryl-CoA + Enzyme N6-(dihydrolipoyl)lysine <=> CoA + [Dihydrolipoyllysine-residue succinyltransferase] S-glutaryldihydrolipoyllysine (R02571, EC 2.3.1.61). Catalysed by 2-oxoglutarate dehydrogenase E2 component (dihydrolipoamide succinyltransferase): CSC3H3_01620.
  [Dihydrolipoyllysine-residue succinyltransferase] S-succinyldihydrolipoyllysine => Succinyl-CoA + Enzyme N6-(dihydrolipoyl)lysine. Succinyl-CoA + Enzyme N6-(dihydrolipoyl)lysine <=> CoA + [Dihydrolipoyllysine-residue succinyltransferase] S-succinyldihydrolipoyllysine (R02570, EC 2.3.1.61). Catalysed by 2-oxoglutarate dehydrogenase E2 component (dihydrolipoamide succinyltransferase): CSC3H3_01620.

Other genes on the map:
  CSC3H3_03040: lipoate-protein ligase

Name of this pathway: Lipoic acid metabolism - Thalassospira marina
KEGG pathway thac00785
Class: Metabolism > Metabolism of cofactors and vitamins

Modules complete in this genome:
  Glycine cleavage system (M00621)
  Pyruvate oxidation, pyruvate => acetyl-CoA (M00307)
  Lipoic acid biosynthesis, plants and bacteria, octanoyl-ACP => dihydrolipoyl-E2/H (M00881)
